Dioxin degradation - Paralysiella testudinis
KEGG pathway ptes00621
Organism: Paralysiella testudinis (Prokaryotes > Bacteria > Betaproteobacteria > Paralysiella)
Derived from the reference map by orthology, which does not show that the pathway is active here.
Class: Metabolism > Xenobiotics biodegradation and metabolism

Dioxins and dioxin-like compounds, including PCDDs, PCDFs and PCBs, are persistent organic pollutants (POPs) that are resistant to environmental degradation. However, POPs can be degraded by certain microorganisms with acquisition of a novel set of enzymes, such as biphenyl degradation by Paraburkholderia xenovorans LB400 involving four novel enzymes encoded in operon-like structures. DDT, another POP, and carbazol are also known to be degraded in similar pathways.

Reactions:
* 2-Hydroxy-2,4-pentadienoate => 4-Hydroxy-2-oxopentanoate. 2-Hydroxy-2,4-pentadienoate + H2O <=> 4-Hydroxy-2-oxopentanoate (R02601, EC 4.2.1.80). Catalysed by 2-oxopent-4-enoate/cis-2-oxohex-4-enoate hydratase: dmpE (JQU52_04880).
* 4-Hydroxy-2-oxopentanoate => Pyruvate + Acetaldehyde. Acetaldehyde + Pyruvate <=> 4-Hydroxy-2-oxopentanoate (R00750, EC 4.1.3.39). Catalysed by 4-hydroxy-2-oxovalerate/4-hydroxy-2-oxohexanoate aldolase: dmpG (JQU52_04850).
* Acetaldehyde => Acetyl-CoA. Acetaldehyde + CoA + NAD+ <=> Acetyl-CoA + NADH + H+ (R00228, EC 1.2.1.10). Catalysed by acetaldehyde/propanal dehydrogenase: JQU52_04845.
* 2-Hydroxymuconate <=> gamma-Oxalocrotonate (R03966, EC 5.3.2.6). Catalysed by 4-oxalocrotonate tautomerase: JQU52_04860.
* gamma-Oxalocrotonate => 2-Hydroxy-2,4-pentadienoate. gamma-Oxalocrotonate <=> 2-Hydroxy-2,4-pentadienoate + CO2 (R02602, EC 4.1.1.77). Catalysed by 2-oxo-3-hexenedioate decarboxylase: dmpH (JQU52_04855).
